EMBL GEMs Reinekea blandensis MED297: Glycolysis / Gluconeogenesis
Organism: Reinekea blandensis MED297
22 reactions and 33 genes.
The model file names no subsystems; reactions are grouped by the subsystem or pathway that their identifiers have in BiGG, VMH, KEGG or MetaCyc, so a group may be only a fragment of its pathway.

- D-Glycerate 2-phosphate <=> H2O + Phosphoenolpyruvate in the cytosol. Enolase (EC 4.2.1.11), encoded by WP_008042603.1.
- ADP + H+ + Phosphoenolpyruvate => ATP + Pyruvate in the cytosol. Pyruvate kinase (EC 2.7.1.40), encoded by WP_008042812.1 or WP_008043526.1 or WP_008043939.1.
- L-Lactate + Nicotinamide adenine dinucleotide <=> H+ + Nicotinamide adenine dinucleotide - reduced + Pyruvate in the cytosol. L-lactate dehydrogenase (EC 1.1.1.27), encoded by WP_008042012.1.
- Coenzyme A + Pyruvate + 2 Oxidized ferredoxin => Acetyl-CoA + CO2 + H+ + 2 Reduced ferredoxin in the cytosol. Pyruvate-ferredoxin oxidoreductase (EC 1.2.7.1, 1.2.7.11), encoded by WP_008045066.1.
- ATP + H2O + Pyruvate => AMP + 2 H+ + Phosphoenolpyruvate + Phosphate in the cytosol. Phosphoenolpyruvate synthase (EC 2.7.9.2), encoded by WP_008048427.1.
- ATP + D-Glucose => ADP + D-Glucose 6-phosphate + H+ in the cytosol. Hexokinase (D-glucose:ATP) (EC 2.7.1.2), encoded by WP_008041737.1 or WP_008048536.1 or WP_040556451.1.
- D-Glucose 6-phosphate <=> D-Fructose 6-phosphate in the cytosol. Glucose-6-phosphate isomerase (EC 5.3.1.9), encoded by WP_008047335.1.
- ATP + D-Fructose 6-phosphate => ADP + D-Fructose 1,6-bisphosphate + H+ in the cytosol. Phosphofructokinase (EC 2.7.1.11), encoded by WP_008047551.1.
- D-Fructose 1,6-bisphosphate <=> Dihydroxyacetone phosphate + Glyceraldehyde 3-phosphate in the cytosol. Fructose-bisphosphate aldolase (EC 4.1.2.13), encoded by WP_008041440.1.
- Dihydroxyacetone phosphate <=> Glyceraldehyde 3-phosphate in the cytosol. Triose-phosphate isomerase (EC 5.3.1.1), encoded by WP_008041607.1.
- Glyceraldehyde 3-phosphate + Nicotinamide adenine dinucleotide + Phosphate <=> 3-Phospho-D-glyceroyl phosphate + H+ + Nicotinamide adenine dinucleotide - reduced in the cytosol. Glyceraldehyde-3-phosphate dehydrogenase (EC 1.2.1.59), encoded by WP_008042848.1 or WP_008043983.1 or WP_008045908.1.
- 3-Phospho-D-glyceroyl phosphate + H+ + Nicotinamide adenine dinucleotide phosphate - reduced => Glyceraldehyde 3-phosphate + Nicotinamide adenine dinucleotide phosphate + Phosphate in the cytosol. Glyceraldehyde-3-phosphate dehydrogenase (NAD(P)+) (phosphorylating) (EC 1.2.1.59), encoded by WP_008045908.1.
- 3-Phospho-D-glycerate + ATP <=> 3-Phospho-D-glyceroyl phosphate + ADP in the cytosol. Phosphoglycerate kinase (EC 2.7.2.3), encoded by WP_008041437.1.
- D-Fructose 1,6-bisphosphate + H2O => D-Fructose 6-phosphate + Phosphate in the cytosol. Fructose-bisphosphatase (EC 3.1.3.11), encoded by WP_008044736.1 or WP_008048389.1.
- GTP + Oxaloacetate => CO2 + GDP + Phosphoenolpyruvate in the cytosol. PEPCK re (EC 4.1.1.32), encoded by WP_008041691.1.
- D-Glycerate 2-phosphate <=> 3-Phospho-D-glycerate in the cytosol. Phosphoglycerate mutase (EC 5.4.2.12), encoded by WP_008042298.1 or WP_008048381.1 or WP_040556340.1 or WP_083779384.1.
- Glycogen => Branching glycogen in the cytosol. 1,4-alpha-glucan branching enzyme (glycogen -> bglycogen) (EC 2.4.1.18), encoded by WP_008045272.1.
- Branching glycogen + Phosphate => D-Glucose 1-phosphate in the cytosol. Glycogen phosphorylase (EC 2.4.1.1), encoded by WP_008042367.1.
- ATP + D-Glucose 1-phosphate + H+ => ADPglucose + Diphosphate in the cytosol. Glucose-1-phosphate adenylyltransferase (EC 2.7.7.27), encoded by WP_008045688.1 or WP_040556686.1.
- ADPglucose => ADP + Glycogen + H+ in the cytosol. Glycogen synthase (ADPGlc) (EC 2.4.1.21), encoded by WP_008043083.1 or WP_008044610.1.
- Glycogen + Phosphate => D-Glucose 1-phosphate in the cytosol. Glycogen phosphorylase, encoded by WP_008042367.1 or WP_008045272.1 or WP_008046665.1.
- Branching glycogen => Glycogen in the cytosol. Glycogen debranching enzyme (bglycogen -> glycogen) (EC 2.4.1.18), encoded by WP_008045274.1.

Genes: WP_008042603.1, WP_008041440.1, WP_008044736.1, WP_008048389.1, WP_008042848.1, WP_008043983.1, WP_008045908.1, WP_008045272.1, WP_008042367.1, WP_008046665.1, WP_008043083.1, WP_008044610.1, WP_008045274.1, WP_008045688.1, WP_040556686.1, WP_008041737.1, WP_008048536.1, WP_040556451.1, WP_008042012.1, WP_008041691.1, WP_008047551.1, WP_008047335.1, WP_008041437.1, WP_008042298.1, WP_008048381.1, WP_040556340.1, WP_083779384.1, WP_008045066.1, WP_008048427.1, WP_008042812.1, WP_008043526.1, WP_008043939.1, WP_008041607.1